Organism: Centropus unirufus. Proteins placed by automatic annotation (unreviewed entries).

Sub-pathway: hypotaurine from L-cysteine
Step 1 of 2: cysteine dioxygenase (EC 1.13.11.20). Genes: Cdo1 (CENUNI_R08350, A0A7K4ZTX0)
  L-cysteine + O2 = 3-sulfino-L-alanine + H(+) [RHEA:20441]

Pathway: taurine biosynthesis (organosulfur biosynthesis) in Centropus unirufus.
